A KEGG organism pathway
Organism: Drosophila navojoa (Eukaryotes > Animals > Insects > Diptera)
Derived from the reference map by orthology, which does not show that the pathway is active here.

## Genes
* mtSSB (108649161): single-stranded DNA-binding protein, mitochondrial [K03111]
* rnh1 (108655231): ribonuclease H1 [K03469; EC 3.1.26.4]
* 108659358: replication protein A 70 kDa DNA-binding subunit-like [K07466]
* PCNA (108654880): proliferating cell nuclear antigen [K04802]
* PCNA2 (115563192): proliferating cell nuclear antigen [K04802]
* Dna2 (108649368): DNA replication ATP-dependent helicase/nuclease DNA2 [K10742; EC 5.6.2.3, 3.1.-.-]
* Fen1 (115564372): flap endonuclease 1 [K04799; EC 3.1.-.-]
* PolA1 (108660343): DNA polymerase alpha catalytic subunit [K02320; EC 2.7.7.7]
* PolA2 (115564500): DNA polymerase alpha subunit B [K02321]
* Prim1 (108651451): DNA primase small subunit [K02684; EC 2.7.7.102]
* Prim2 (108651677): DNA primase large subunit [K02685]
* PolD1 (108650216): DNA polymerase delta catalytic subunit isoform X1 [K02327; EC 2.7.7.7]
* PolD2 (108652504): DNA polymerase delta small subunit [K02328]
* PolD3 (115562646): trans-Golgi network integral membrane protein 2 [K03504]
* PolE1 (108658988): DNA polymerase epsilon catalytic subunit A [K02324; EC 2.7.7.7]
* PolE2 (108652239): DNA polymerase epsilon subunit 2 [K02325; EC 2.7.7.7]
* Chrac-14 (108649813): DNA polymerase epsilon subunit 3 [K02326; EC 2.7.7.7]
* PolE4 (108654571): DNA polymerase epsilon subunit 4 [K03506; EC 2.7.7.7]
* Mcm2 (108658560): DNA replication licensing factor Mcm2 [K02540; EC 5.6.2.3]
* Mcm3 (108657350): DNA replication licensing factor Mcm3 [K02541; EC 5.6.2.3]
* dpa (108653847): DNA replication licensing factor MCM4 [K02212; EC 5.6.2.3]
* Mcm5 (108649784): DNA replication licensing factor Mcm5 [K02209; EC 5.6.2.3]
* Mcm6 (108656934): DNA replication licensing factor Mcm6 [K02542; EC 5.6.2.3]
* Mcm7 (108650406): DNA replication licensing factor Mcm7 [K02210; EC 5.6.2.3]
* RPA2 (108650048): replication protein A 32 kDa subunit [K10739]
* RPA3 (108655965): replication protein A 14 kDa subunit A [K10740]
* Gnf1 (108660370): replication factor C subunit 1 [K10754]
* 108659937: replication factor C subunit 4 [K10755]
* RfC4 (115563116): replication factor C subunit 2 [K10755]
* RfC38 (108658835): replication factor C subunit 3 [K10756]
* RfC3 (115562519): replication factor C subunit 5 [K10756]
* 115561994: ribonuclease H2 subunit A [K10743; EC 3.1.26.4]
* 108655127: ribonuclease H2 subunit B [K10744]
* 115564568: uncharacterized protein LOC115564568 [K10745]

The pathway described above: DNA replication - Drosophila navojoa
KEGG pathway dnv03030
Class: Genetic Information Processing > Replication and repair

A complex network of interacting proteins and enzymes is required for DNA replication. Generally, DNA replication follows a multistep enzymatic pathway. At the DNA replication fork, a DNA helicase (DnaB or MCM complex) precedes the DNA synthetic machinery and unwinds the duplex parental DNA in cooperation with the SSB or RPA. On the leading strand, replication occurs continuously in a 5 to 3 direction, whereas on the lagging strand, DNA replication occurs discontinuously by synthesis and joining of short Okazaki fragments. In prokaryotes, the leading strand replication apparatus consists of a DNA polymerase (pol III core), a sliding clamp (beta), and a clamp loader (gamma delta complex). The DNA primase (DnaG) is needed to form RNA primers. Normally, during replication of the lagging-strand DNA template, an RNA primer is removed either by an RNase H or by the 5 to 3 exonuclease activity of DNA pol I, and the DNA ligase joins the Okazaki fragments. In eukaryotes, three DNA polymerases (alpha, delta, and epsilon) have been identified. DNA primase forms a permanent complex with DNA polymerase alpha. PCNA and RFC function as a clamp and a clamp loader. FEN 1 and RNase H1 remove the RNA from the Okazaki fragments and DNA ligase I joins the DNA.
